MapMan bin: Solute transport > carrier-mediated transport > DMT superfamily > NST-TPT group > nucleotide sugar transporter (GONST1/2/3/4)
Species: Solanum lycopersicum
Database: MapMan bin assignment (MapMan store resource 539)
Identifier: 24.2.1.1.4
Parent bin: Solute transport > carrier-mediated transport > DMT superfamily > NST-TPT group

Genes assigned to this bin (5):
LOC101261546, LOC101263276, Solyc03g110970, Solyc06g071950, Solyc06g076830
